Organism: Davidia involucrata
Source: MapMan bin assignment (PLAZA 5.0)

Genes assigned to this bin (1):
- Dinv32469

MapMan bin: Solute transport > channels > chloride anion channel (VCCN)
Identifier: 24.3.8
Parent bin: Solute transport > channels
